AMP biosynthesis via salvage pathway in Soonwooa buanensis

Class: Purine metabolism. Proteins placed by automatic annotation (unreviewed entries).

Sub-pathway: AMP from ADP
Step 1 of 1: adenylate kinase (EC 2.7.4.3). Genes: adk (SAMN05660477_00974, A0A1T5DSK2)
  AMP + ATP = 2 ADP [RHEA:12973]

Sub-pathway: AMP from adenine
Step 1 of 1: adenine phosphoribosyltransferase (EC 2.4.2.7). Genes: apt (SAMN05660477_01372, A0A1T5EFZ1)
  AMP + diphosphate = 5-phospho-alpha-D-ribose 1-diphosphate + adenine [RHEA:16609]
